A KEGG organism pathway
Organism: Halotalea alkalilenta (Prokaryotes > Bacteria > other Gammaproteobacteria > Halotalea)
Derived from the reference map by orthology, which does not show that the pathway is active here.
Only part of this genome's gene assignments is listed here.

[Reactions]
* Cyclohexanone => epsilon-Caprolactone. Cyclohexanone + Oxygen + NADPH + H+ <=> epsilon-Caprolactone + NADP+ + H2O (R02231, EC 1.14.13.22). Catalysed by cyclohexanone monooxygenase: A5892_10460.
* epsilon-Caprolactone => 6-Hydroxyhexanoic acid. epsilon-Caprolactone + H2O <=> 6-Hydroxyhexanoic acid (R03751, EC 3.1.1.17). Catalysed by gluconolactonase: A5892_00950.
* Adipyl-CoA => 5-Carboxy-2-pentenoyl-CoA. Adipyl-CoA + FAD <=> 5-Carboxy-2-pentenoyl-CoA + FADH2 (R06943, EC 1.3.99.-). Catalysed by acyl-CoA dehydrogenase: A5892_10415.
* 5-Carboxy-2-pentenoyl-CoA => (3S)-3-Hydroxyadipyl-CoA. 5-Carboxy-2-pentenoyl-CoA + H2O <=> (3S)-3-Hydroxyadipyl-CoA (R06942, EC 4.2.1.17). Catalysed by enoyl-CoA hydratase: A5892_10425; 3-hydroxyacyl-CoA dehydrogenase / enoyl-CoA hydratase / 3-hydroxybutyryl-CoA epimerase: A5892_05420.
* (3S)-3-Hydroxyadipyl-CoA => 3-Oxoadipyl-CoA. (3S)-3-Hydroxyadipyl-CoA + NAD+ <=> 3-Oxoadipyl-CoA + NADH + H+ (R06941, EC 1.1.1.35). Catalysed by 3-hydroxyacyl-CoA dehydrogenase / enoyl-CoA hydratase / 3-hydroxybutyryl-CoA epimerase: A5892_05420.

Name of this pathway: Caprolactam degradation - Halotalea alkalilenta
KEGG pathway haa00930
Class: Metabolism > Xenobiotics biodegradation and metabolism
